Na+-translocating Fd:NADH oxidoreductase in Alkaliphilus metalliredigens QYMF

Genome GCF_000016985.1 (Clostridia); 6 of 6 orthologous groups present.

- RnfA, Na+-translocating ferredoxin:NAD+ oxidoreductase RNF, RnfA subunit (COG4657; EC 7.2.1.2): AMET_RS11285 (WP_012063416.1, 196 aa)
- RnfB, Na+-translocating ferredoxin:NAD+ oxidoreductase RNF, RnfB subunit (COG2878; EC 7.2.1.2): AMET_RS11290 (WP_012063417.1, 328 aa), AMET_RS20165 (WP_012065137.1, 596 aa)
- RnfC, Na+-translocating ferredoxin:NAD+ oxidoreductase  RNF, RnfC subunit (COG4656; EC 7.2.1.2): AMET_RS01385 (WP_011971408.1, 448 aa), AMET_RS03310 (WP_198135384.1, 428 aa), AMET_RS04015 (WP_012062081.1, 56 aa), AMET_RS11265 (WP_012063412.1, 442 aa), AMET_RS18825 (WP_012064903.1, 445 aa)
- RnfD, Na+-translocating ferredoxin:NAD+ oxidoreductase  RNF, RnfD subunit (COG4658; EC 7.2.1.2): AMET_RS11270 (WP_012063413.1, 317 aa), AMET_RS15690 (WP_012064289.1, 320 aa)
- RnfE, Na+-translocating ferredoxin:NAD+ oxidoreductase  RNF, RnfE subunit (COG4660; EC 7.2.1.2): AMET_RS11280 (WP_012063415.1, 209 aa)
- RnfG, Na+-translocating ferredoxin:NAD+ oxidoreductase RNF, RnfG subunit (COG4659; EC 7.2.1.2): AMET_RS11275 (WP_012063414.1, 177 aa), AMET_RS15695 (WP_012064290.1, 200 aa)
